MapMan bin: RNA biosynthesis > RNA polymerase II-dependent transcription > transcription elongation > PAF1C transcription initiation and elongation complex > component VIP4/LEO1
Species: Zea mays
Database: MapMan bin assignment (PLAZA 5.0)
Identifier: 15.3.5.1.2
Parent bin: RNA biosynthesis > RNA polymerase II-dependent transcription > transcription elongation > PAF1C transcription initiation and elongation complex

Genes assigned to this bin (2):
- LOC103631885 (protein LEO1 homolog)
- LOC100279518 (Protein LEO1-like protein)
